Glycolysis in Pleionea HL-JVS1

Genome GCF_031198435.1 (Gammaproteobacteria); 11 of 18 orthologous groups present.

- Glk, Glucokinase (COG0837; EC 2.7.1.2): Q9312_RS18460 (WP_309204528.1, 317 aa)
  D-glucose + ATP = D-glucose 6-phosphate + ADP + H(+)
- Pgi, Glucose-6-phosphate isomerase (COG0166; EC 5.3.1.9): Q9312_RS18835 (WP_309202406.1, 510 aa)
  alpha-D-glucose 6-phosphate = beta-D-fructose 6-phosphate
- PfkA, 6-phosphofructokinase, ATP- or PPi-dependent (COG0205; EC 2.7.1.11;EC 2.7.1.90): Q9312_RS06885 (WP_309203850.1, 423 aa)
  beta-D-fructose 6-phosphate + ATP = beta-D-fructose 1,6-bisphosphate + ADP + H(+); beta-D-fructose 6-phosphate + diphosphate = beta-D-fructose 1,6-bisphosphate + phosphate + H(+)
- RbsK, 6-phosphofructokinase, ribokinase family (COG0524; EC 2.7.1.11): Q9312_RS03900 (WP_309203259.1, 332 aa)
  beta-D-fructose 6-phosphate + ATP = beta-D-fructose 1,6-bisphosphate + ADP + H(+)
- Fba, Fructose bisphosphate aldolase, class II (COG0191; EC 4.1.2.13): Q9312_RS13170 (WP_309201322.1, 354 aa)
  beta-D-fructose 1,6-bisphosphate = D-glyceraldehyde 3-phosphate + dihydroxyacetone phosphate
- TpiA, Triosephosphate isomerase (COG0149; EC 5.3.1.1): Q9312_RS14890 (WP_309201651.1, 250 aa)
  D-glyceraldehyde 3-phosphate = dihydroxyacetone phosphate
- GapA, Glyceraldehyde-3-phosphate dehydrogenase (COG0057; EC 1.2.1.12): Q9312_RS03105 (WP_309203081.1, 335 aa), Q9312_RS13160 (WP_309201320.1, 333 aa), Q9312_RS18435 (WP_309202326.1, 342 aa)
  D-glyceraldehyde 3-phosphate + phosphate + NAD(+) = (2R)-3-phospho-glyceroyl phosphate + NADH + H(+)
- Pgk, 3-phosphoglycerate kinase (COG0126; EC 2.7.2.3): Q9312_RS13165 (WP_309201321.1, 392 aa)
  (2R)-3-phosphoglycerate + ATP = (2R)-3-phospho-glyceroyl phosphate + ADP
- GpmI, Phosphoglycerate mutase, BPG-independent (COG0696; EC 5.4.2.12): Q9312_RS11215 (WP_309200938.1, 512 aa)
  (2R)-2-phosphoglycerate = (2R)-3-phosphoglycerate
- Eno, Enolase (COG0148; EC 4.2.1.11): Q9312_RS06380 (WP_309203753.1, 426 aa)
  (2R)-2-phosphoglycerate = phosphoenolpyruvate + H2O
- PykF, Pyruvate kinase (COG0469; EC 2.7.1.40): Q9312_RS03580 (WP_309203177.1, 481 aa)
  pyruvate + ATP = phosphoenolpyruvate + ADP + H(+)
Not found in this genome: Hxk (COG5026), OxdD (COG2140), Pfk2 (COG4809), Fba1 (COG3588), FbaB (COG1830), GpmA (COG0588), ApgM (COG3635)
